Urea degradation in Shimia haliotis

Class: Nitrogen metabolism. Proteins placed by automatic annotation (unreviewed entries).

Sub-pathway: CO(2) and NH(3) from urea (urease route)
Step 1 of 1: urease (EC 3.5.1.5). Genes: ureB (SAMN04488036_103398, A0A1I4DRU5), ureA (SAMN04488036_103400, A0A1I4DTY2), ureC (SAMN04488036_103397, A0A1I4DWQ5)
  urea + 2 H2O + H(+) = hydrogencarbonate + 2 NH4(+) [RHEA:20557]
